Protein lipoylation via endogenous pathway in Lachnellula willkommii

Class: Protein modification. Proteins placed by automatic annotation (unreviewed entries).

Sub-pathway: protein N(6)-(lipoyl)lysine from octanoyl-[acyl-carrier-protein]
Step 2 of 2: lipoyl synthase (EC 2.8.1.8). Genes: LAWI1_G004176 (A0A559MHI3)
  [[Fe-S] cluster scaffold protein carrying a second [4Fe-4S](2+) cluster] + N(6)-octanoyl-L-lysyl-[protein] + 2 oxidized [2Fe-2S]-[ferredoxin] + 2 S-adenosyl-L-methionine + 4 H(+) = [[Fe-S] cluster scaffold protein] + N(6)-[(R)-dihydrolipoyl]-L-lysyl-[protein] + 4 Fe(3+) + 2 hydrogen sulfide + 2 5'-deoxyadenosine + 2 L-methionine + 2 reduced [2Fe-2S]-[ferredoxin] [RHEA:16585]
